One subsystem of Gut microbiome atlas model msp_0192, a genome-scale metabolic model of unclassified Oscillospiraceae (metagenomic species pangenome msp_0192): 28 reactions.
The model file names no subsystems; reactions are grouped by the subsystem or pathway that their identifiers have in BiGG, VMH, KEGG or MetaCyc, so a group may be only a fragment of its pathway.

1. Acetyl-CoA:carbon-dioxide ligase (ADP-forming), EC 6.4.1.2
   ATP + Acetyl-CoA + H2CO3 <=> ADP + Phosphate + H+ + Malonyl-CoA  (cytosol)

2. Palmitate:CoA ligase (AMP-forming), EC 6.2.1.3
   ATP + CoA + H+ + Palmitate => PPi + AMP + Palmitoyl-CoA  (cytosol)

3. Butyryl-[acyl-carrier protein]:malonyl-CoA, EC 1.3.1.9, 2.3.1.86
   NADH + H+ + But-2-enoyl-[acyl-carrier protein] => NAD + Butyryl-ACP  (cytosol)

4. Tetradecanoyl-[acyl-carrier protein]:malonyl-CoA, EC 1.3.1.9, 2.3.1.86
   NADH + H+ + (2E)-Tetradecenoyl-[acp] => NAD + Myristoyl-ACP  (cytosol)

5. Dodecanoyl-[acyl-carrier protein]:malonyl-CoA, EC 1.3.1.9, 2.3.1.86
   NADH + H+ + (2E)-Dodecenoyl-[acp] => NAD + Dodecanoyl-ACP  (cytosol)

6. Dodecanoyl-[acyl-carrier-protein] hydrolase, EC 3.1.2.21, 3.1.2.14
   H2O + Dodecanoyl-ACP => H+ + ddca + ACP  (cytosol)

7. Octanoyl-[acyl-carrier protein]:malonyl-CoA, EC 1.3.1.9, 2.3.1.86
   NADH + H+ + (2E)-Octenoyl-[acp] => NAD + Octanoyl-ACP  (cytosol)

8. fatty-acyl-ACP hydrolase, EC 3.1.2.14, 3.1.2.-
   H2O + Octanoyl-ACP => H+ + octanoate + ACP  (cytosol)

9. Hexanoyl-[acyl-carrier protein]:malonyl-CoA, EC 1.3.1.9, 2.3.1.86
   NADH + H+ + (2E)-Hexenoyl-[acp] => NAD + Hexanoyl-ACP  (cytosol)

10. Decanoyl-[acyl-carrier protein]:malonyl-CoA, EC 1.3.1.9, 2.3.1.86
   NADH + H+ + (2E)-Decenoyl-[acp] => NAD + Decanoyl-ACP  (cytosol)

11. fatty-acyl-ACP hydrolase, EC 3.1.2.14, 3.1.2.-
   H2O + Decanoyl-ACP => H+ + Decanoate + ACP  (cytosol)

12. Hexadecanoyl-[acyl-carrier protein]:malonyl-CoA, EC 1.3.1.9, 2.3.1.86
   NADH + H+ + (2E)-Hexadecenoyl-[acp] => NAD + hexadecanoyl-acp  (cytosol)

13. (3R)-3-Hydroxypalmitoyl-[acyl-carrier-protein]:NADP+ oxidoreductase, EC 1.1.1.100, 2.3.1.85, 2.3.1.86
   NADPH + H+ + 3-oxohexadecanoyl-acp => NADP + R-3-hydroxypalmitoyl-acyl-carrierprotein-  (cytosol)

14. (3R)-3-Hydroxyhexanoyl-[acyl-carrier-protein]:NADP+ oxidoreductase, EC 1.1.1.100, 2.3.1.85, 2.3.1.86
   NADPH + H+ + 3-Oxohexanoyl-[acp] => NADP + D-3-Hydroxyhexanoyl-[acp]  (cytosol)

15. (3R)-3-Hydroxydecanoyl-[acyl-carrier-protein]:NADP+ oxidoreductase, EC 1.1.1.100, 2.3.1.85, 2.3.1.86
   NADPH + H+ + 3-oxodecanoyl-acp => NADP + (R)-3-Hydroxydecanoyl-[acyl-carrier protein]  (cytosol)

16. (3R)-3-Hydroxybutanoyl-[acyl-carrier protein]:NADP+ oxidoreductase, EC 1.1.1.100, 2.3.1.85, 2.3.1.86
   NADP + (R)-3-Hydroxybutanoyl-[acyl-carrier protein] <=> NADPH + H+ + Acetoacetyl-ACP  (cytosol)

17. (3R)-3-Hydroxydodecanoyl-[acyl-carrier-protein]:NADP+ oxidoreductase, EC 1.1.1.100, 2.3.1.85, 2.3.1.86
   NADPH + H+ + 3-oxododecanoyl-acp => NADP + D-3-Hydroxydodecanoyl-[acp]  (cytosol)

18. (3R)-3-Hydroxyoctanoyl-[acyl-carrier-protein]:NADP+ oxidoreductase, EC 1.1.1.100, 2.3.1.85, 2.3.1.86
   NADPH + H+ + 3-oxooctanoyl-acp => NADP + (R)-3-Hydroxyoctanoyl-[acyl-carrier protein]  (cytosol)

19. (3R)-3-Hydroxytetradecanoyl-[acyl-carrier-protein]:NADP+, EC 1.1.1.100, 2.3.1.85, 2.3.1.86
   NADPH + H+ + 3-oxotetradecanoyl-acp => NADP + HMA  (cytosol)

20. Tetradecanoyl-[acyl-carrier protein]:malonyl-CoA, EC 1.3.1.10, 2.3.1.85
   NADPH + H+ + (2E)-Tetradecenoyl-[acp] => NADP + Myristoyl-ACP  (cytosol)

21. Octanoyl-[acyl-carrier protein]:malonyl-CoA, EC 1.3.1.10, 2.3.1.85
   NADPH + H+ + (2E)-Octenoyl-[acp] => NADP + Octanoyl-ACP  (cytosol)

22. Butyryl-[acyl-carrier protein]:malonyl-CoA, EC 1.3.1.10
   NADPH + H+ + But-2-enoyl-[acyl-carrier protein] => NADP + Butyryl-ACP  (cytosol)

23. Hexadecanoyl-[acyl-carrier protein:malonyl-CoA, EC 1.3.1.10, 2.3.1.85
   NADPH + H+ + (2E)-Hexadecenoyl-[acp] => NADP + hexadecanoyl-acp  (cytosol)

24. Dodecanoyl-[acyl-carrier protein]: malonyl-CoA, EC 1.3.1.10, 2.3.1.85
   NADPH + H+ + (2E)-Dodecenoyl-[acp] => NADP + Dodecanoyl-ACP  (cytosol)

25. Decanoyl-[acyl-carrier protein]:malonyl-CoA, EC 1.3.1.10, 2.3.1.85
   NADPH + H+ + (2E)-Decenoyl-[acp] => NADP + Decanoyl-ACP  (cytosol)

26. Hexanoyl-[acyl-carrier protein]:oxoacyl- and enoyl-reducing and, EC 1.3.1.10, 2.3.1.85
   NADPH + H+ + (2E)-Hexenoyl-[acp] => NADP + Hexanoyl-ACP  (cytosol)

27. 3oxoacyl-acp reductase (c18:0), EC 1.1.1.100
   NADPH + H+ + 3-Oxostearoyl-[acp] => NADP + 3-Hydroxystearoyl-[acp]  (cytosol)

28. rxn07579, EC 1.3.1.-
   NADH + H+ + (2E)-Octadecenoyl-[acp] => NAD + Stearoyl-[acyl-carrier protein]  (cytosol)

Subsystem: Fatty acid biosynthesis